L-lysine biosynthesis via DAP pathway in Constantimarinum furrinae

Class: Amino-acid biosynthesis. Proteins placed by automatic annotation (unreviewed entries).

Sub-pathway: (S)-tetrahydrodipicolinate from L-aspartate
Step 1 of 4: aspartate kinase (EC 2.7.2.4). Genes: ALE3EI_1087 (A0A7G8PTJ4)
  L-aspartate + ATP = 4-phospho-L-aspartate + ADP [RHEA:23776]
Step 2 of 4: aspartate-semialdehyde dehydrogenase (EC 1.2.1.11). Genes: asd (ALE3EI_0970, A0A7G8PT78)
  L-aspartate 4-semialdehyde + phosphate + NADP(+) = 4-phospho-L-aspartate + NADPH + H(+) [RHEA:24284]
Step 3 of 4: 4-hydroxy-tetrahydrodipicolinate synthase (EC 4.3.3.7). Genes: dapA (ALE3EI_2709, A0A7G8PY20)
  L-aspartate 4-semialdehyde + pyruvate = (2S,4S)-4-hydroxy-2,3,4,5-tetrahydrodipicolinate + H2O + H(+) [RHEA:34171]
Step 4 of 4: 4-hydroxy-tetrahydrodipicolinate reductase (EC 1.17.1.8). Genes: dapB (ALE3EI_1856, A0A7G8PVN8)
  (S)-2,3,4,5-tetrahydrodipicolinate + NAD(+) + H2O = (2S,4S)-4-hydroxy-2,3,4,5-tetrahydrodipicolinate + NADH + H(+) [RHEA:35323]
  (S)-2,3,4,5-tetrahydrodipicolinate + NADP(+) + H2O = (2S,4S)-4-hydroxy-2,3,4,5-tetrahydrodipicolinate + NADPH + H(+) [RHEA:35331]

Sub-pathway: DL-2,6-diaminopimelate from LL-2,6-diaminopimelate
Step 1 of 1: diaminopimelate epimerase (EC 5.1.1.7). Genes: dapF (ALE3EI_0009, A0A7G8PQI4)
  (2S,6S)-2,6-diaminopimelate = meso-2,6-diaminopimelate [RHEA:15393]

Sub-pathway: L-lysine from DL-2,6-diaminopimelate
Step 1 of 1: diaminopimelate decarboxylase (EC 4.1.1.20). Genes: lysA (ALE3EI_1780, A0A7G8PVG3)
  meso-2,6-diaminopimelate + H(+) = L-lysine + CO2 [RHEA:15101]
